Prephenate biosynthesis in Fusarium coffeatum

Class: Metabolic intermediate biosynthesis. Proteins placed by automatic annotation (unreviewed entries).

Sub-pathway: prephenate from chorismate
Step 1 of 1: chorismate mutase (EC 5.4.99.5). Genes: FIESC28_04879 (A0A366RX17)
  chorismate = prephenate [RHEA:13897]
